Organism: Rhodococcus triatomae. Proteins placed by automatic annotation (unreviewed entries).

Sub-pathway: D-alanine from L-alanine
Step 1 of 1: alanine racemase (EC 5.1.1.1). Genes: SAMN05444695_11710 (A0A1G8R6H9)
  L-alanine = D-alanine [RHEA:20249]

Pathway: D-alanine biosynthesis (amino-acid biosynthesis) in Rhodococcus triatomae.
